Organism: Gordonia insulae. Proteins placed by automatic annotation (unreviewed entries).

Member: enoyl-CoA hydratase (EC 4.2.1.17). Genes: crt_1 (D7316_01127, A0A3G8JHB7), crt_2 (D7316_01223, A0A3G8JHR3)
  a (3S)-3-hydroxyacyl-CoA = a (2E)-enoyl-CoA + H2O [RHEA:16105]
  a 4-saturated-(3S)-3-hydroxyacyl-CoA = a (3E)-enoyl-CoA + H2O [RHEA:20724]
Member: enoyl-CoA hydratase (EC 4.2.1.17); 3-hydroxyacyl-CoA dehydrogenase (EC 1.1.1.35). Genes: fadJ (D7316_02987, A0A3G8JMS1)
  a (3S)-3-hydroxyacyl-CoA = a (2E)-enoyl-CoA + H2O [RHEA:16105]
  a (3S)-3-hydroxyacyl-CoA + NAD(+) = a 3-oxoacyl-CoA + NADH + H(+) [RHEA:22432]
  a 4-saturated-(3S)-3-hydroxyacyl-CoA = a (3E)-enoyl-CoA + H2O [RHEA:20724]

Pathway: fatty acid beta-oxidation (lipid metabolism) in Gordonia insulae.
